A KEGG organism pathway
Organism: Niabella yanshanensis (Prokaryotes > Bacteria > Bacteroidota > Niabella)
The steps and any description are KEGG's general ones. This genome's genes are matched to them by orthology.

Reactions:
D-Glucose 1-phosphate => dTDP-glucose. dTTP + D-Glucose 1-phosphate <=> Diphosphate + dTDP-glucose (R02328, EC 2.7.7.24). Catalysed by glucose-1-phosphate thymidylyltransferase: U0035_04775, rfbA (U0035_15650).
dTDP-glucose => dTDP-4-oxo-6-deoxy-D-glucose. dTDP-glucose <=> dTDP-4-oxo-6-deoxy-D-glucose + H2O (R06513, EC 4.2.1.46). Catalysed by dTDP-glucose 4,6-dehydratase: rfbB (U0035_15645), U0035_15660.

Compounds on the reference map, across all species:
D-Glucose 1-phosphate; dTDP-glucose; dTDP-4-amino-4,6-dideoxy-D-glucose; Acarbose; dTDP-4-oxo-6-deoxy-D-glucose; Validamycin A; 2-epi-5-epi-Valiolone; 2-epi-5-epi-Valiolone 7-phosphate; 5-epi-Valiolone 7-phosphate; 5-epi-Valiolone; 2-Keto-5-epi-valiolone; Valienone; Valienone 7-phosphate; Salbostatin; Cetoniacytone A; Validoxylamine A; alpha-D-Sedoheptulopyranose 7-phosphate; Acarbose 7IV-phosphate; 5-epi-Valiolol 7-phosphate; 1-epi-Valienol 7-phosphate; 1,7-Diphospho-1-epi-valienol; NDP-1-epi-valienol 7-phosphate; dTDP-acarviose-7-phosphate; 1-epi-Valienol 1-phosphate; NDP-1-epi-valienol; Salbostatin 6'-phosphate; Validamine 7-phosphate; Validone 7-phosphate; Validoxylamine A 7'-phosphate; 2-Amino-5-epi-valiolone; 2-Aminovalienone; Cetoniacytone B; Validamycin B; Valienol 1-phosphate; GDP-valienol; Valienol 7-phosphate

The pathway described above: Acarbose and validamycin biosynthesis - Niabella yanshanensis
KEGG pathway nyn00525
Class: Metabolism > Biosynthesis of other secondary metabolites

Related pathways:
Pentose phosphate pathway; Amino sugar and nucleotide sugar metabolism
